MapMan bin: Photosynthesis > photophosphorylation > photosystem II > assembly > assembly factor (HCF243)
Species: Cardamine hirsuta
Database: MapMan bin assignment (PLAZA 5.0)
Identifier: 1.1.1.3.6
Parent bin: Photosynthesis > photophosphorylation > photosystem II > assembly

Genes assigned to this bin (1):
- CARHR090060
